Pathway: Tryptophan metabolism - Flavobacterium covae
KEGG pathway fcv00380
Organism: Flavobacterium covae (Prokaryotes > Bacteria > Bacteroidota > Flavobacterium)
The steps and any description are KEGG's general ones. This genome's genes are matched to them by orthology.
Class: Metabolism > Amino acid metabolism

## Tryptophan metabolism, tryptophan => kynurenine => 2-aminomuconate (module M00038, partly present)
(1) L-Tryptophan => L-Formylkynurenine. L-Tryptophan + Oxygen <=> L-Formylkynurenine (R00678, EC 1.13.11.11). Catalysed by tryptophan 2,3-dioxygenase: AWN65_13045.
(2) L-Formylkynurenine => L-Kynurenine. Reaction R01959. No gene is listed for this step.
(3) L-Kynurenine => 3-Hydroxy-L-kynurenine. L-Kynurenine + Oxygen + NADPH + H+ <=> 3-Hydroxy-L-kynurenine + NADP+ + H2O (R01960, EC 1.14.13.9). Catalysed by kynurenine 3-monooxygenase: AWN65_02305.
(4) 3-Hydroxy-L-kynurenine => 3-Hydroxyanthranilate. 3-Hydroxy-L-kynurenine + H2O <=> 3-Hydroxyanthranilate + L-Alanine (R02668, EC 3.7.1.3). Catalysed by kynureninase: AWN65_02325.
(5) 3-Hydroxyanthranilate => 2-Amino-3-carboxymuconate semialdehyde. 3-Hydroxyanthranilate + Oxygen <=> 2-Amino-3-carboxymuconate semialdehyde (R02665, EC 1.13.11.6). Catalysed by 3-hydroxyanthranilate 3,4-dioxygenase: AWN65_01050.
(6) 2-Amino-3-carboxymuconate semialdehyde => 2-Aminomuconate semialdehyde. Reaction R04323. No gene is listed for this step.
(7) 2-Aminomuconate semialdehyde => 2-Aminomuconate. Reaction R03889. No gene is listed for this step.

## Further reactions
3-Hydroxyanthranilate => Cinnavalininate. 2 3-Hydroxyanthranilate + 4 Oxygen <=> Cinnavalininate + 2 Superoxide + 2 Hydrogen peroxide + 2 H+ (R02670, EC 1.11.1.21, 1.11.1.6). Catalysed by catalase: AWN65_03965, AWN65_03970; catalase-peroxidase: AWN65_04380.
Indole-3-acetaldehyde => Indole-3-acetate. Indole-3-acetaldehyde + NAD+ + H2O <=> Indole-3-acetate + NADH + H+ (R02678, EC 1.2.1.3). Catalysed by aldehyde dehydrogenase (NAD+): AWN65_06195.
L-Formylkynurenine => Formylanthranilate. L-Formylkynurenine + H2O <=> Formylanthranilate + L-Alanine (R03936, EC 3.7.1.3). Catalysed by kynureninase: AWN65_02325.
L-Kynurenine => Anthranilate. L-Kynurenine + H2O <=> Anthranilate + L-Alanine (R00987, EC 3.7.1.3). Catalysed by kynureninase: AWN65_02325.
2-Oxoadipate => Glutaryl-CoA. 2-Oxoadipate + CoA + NAD+ <=> Glutaryl-CoA + CO2 + NADH + H+ (R01933, EC 1.2.1.-). Catalysed by dihydrolipoyl dehydrogenase: AWN65_04745, AWN65_06450; 2-oxoglutarate dehydrogenase E2 component (dihydrolipoamide succinyltransferase): AWN65_08035, AWN65_13220.
Glutaryl-CoA => Crotonoyl-CoA. Glutaryl-CoA + Electron-transferring flavoprotein <=> Crotonoyl-CoA + Reduced electron-transferring flavoprotein + CO2 (R02488, EC 1.3.8.6). Catalysed by glutaryl-CoA dehydrogenase: AWN65_12960.
Acetoacetyl-CoA => Acetyl-CoA. 2 Acetyl-CoA <=> CoA + Acetoacetyl-CoA (R00238, EC 2.3.1.9). Catalysed by acetyl-CoA C-acetyltransferase: AWN65_03855.
5-Hydroxyindoleacetaldehyde => 5-Hydroxyindoleacetate. 5-Hydroxyindoleacetaldehyde + NAD+ + H2O <=> 5-Hydroxyindoleacetate + H+ + NADH (R04903, EC 1.2.1.3). Catalysed by aldehyde dehydrogenase (NAD+): AWN65_06195.
